# Thiamine metabolism - Niveispirillum cyanobacteriorum
KEGG pathway ncb00730
Organism: Niveispirillum cyanobacteriorum (Prokaryotes > Bacteria > Alphaproteobacteria > Niveispirillum)
Projected from a reference pathway through KEGG orthologs, so not all of it need apply to this organism.
Class: Metabolism > Metabolism of cofactors and vitamins

## Thiamine biosynthesis, prokaryotes, AIR (+ DXP/glycine) => TMP/TPP (module M00895, partly present)
1) Sulfur-carrier protein => Adenylyl-[sulfur-carrier protein]. Reaction R07459. No gene is listed for this step.
2) Adenylyl-[sulfur-carrier protein] => Thiocarboxy-[sulfur-carrier protein]. Reaction R07461. No gene is listed for this step.
3) New starting compound: Glycine => Iminoglycine. Glycine + Oxygen <=> Iminoglycine + Hydrogen peroxide (R07463, EC 1.4.3.19). Catalysed by glycine oxidase: thiO (C0V82_14670).
4) 1-Deoxy-D-xylulose 5-phosphate + Iminoglycine + Thiocarboxy-[sulfur-carrier protein] => 2-[(2R,5Z)-2-Carboxy-4-methylthiazol-5(2H)-ylidene]ethyl phosphate. 1-Deoxy-D-xylulose 5-phosphate + Iminoglycine + Thiocarboxy-[sulfur-carrier protein] <=> 2-[(2R,5Z)-2-Carboxy-4-methylthiazol-5(2H)-ylidene]ethyl phosphate + Sulfur-carrier protein + 2 H2O (R10247, EC 2.8.1.10). Catalysed by thiazole synthase: thiG (C0V82_14680).
5) 2-[(2R,5Z)-2-Carboxy-4-methylthiazol-5(2H)-ylidene]ethyl phosphate => 2-(2-Carboxy-4-methylthiazol-5-yl)ethyl phosphate. Reaction R09977. No gene is listed for this step.
6) New starting compound: Aminoimidazole ribotide => 4-Amino-2-methyl-5-(phosphooxymethyl)pyrimidine. Aminoimidazole ribotide + S-Adenosyl-L-methionine <=> 4-Amino-2-methyl-5-(phosphooxymethyl)pyrimidine + 5'-Deoxyadenosine + L-Methionine + Formate + CO (R03472, EC 4.1.99.17). Catalysed by phosphomethylpyrimidine synthase: C0V82_08080.
7) 4-Amino-2-methyl-5-(phosphooxymethyl)pyrimidine => 4-Amino-5-hydroxymethyl-2-methylpyrimidine diphosphate. ATP + 4-Amino-2-methyl-5-(phosphooxymethyl)pyrimidine <=> ADP + 4-Amino-5-hydroxymethyl-2-methylpyrimidine diphosphate (R04509, EC 2.7.4.7). Catalysed by hydroxymethylpyrimidine/phosphomethylpyrimidine kinase: thiD (C0V82_06355).
8) 4-Amino-5-hydroxymethyl-2-methylpyrimidine diphosphate + 2-(2-Carboxy-4-methylthiazol-5-yl)ethyl phosphate => Thiamin monophosphate. 4-Amino-5-hydroxymethyl-2-methylpyrimidine diphosphate + 2-(2-Carboxy-4-methylthiazol-5-yl)ethyl phosphate <=> Thiamin monophosphate + Diphosphate + CO2 (R10712, EC 2.5.1.3). Catalysed by thiamine-phosphate pyrophosphorylase: thiE (C0V82_01850), C0V82_14655.
9) Thiamin monophosphate => Thiamin diphosphate. ATP + Thiamin monophosphate <=> ADP + Thiamin diphosphate (R00617, EC 2.7.4.16). Catalysed by thiamine-monophosphate kinase: thiL (C0V82_23605).

## Thiamine salvage pathway, HMP/HET => TMP (module M00899, partly present)
1) 5-(2-Hydroxyethyl)-4-methylthiazole => 4-Methyl-5-(2-phosphooxyethyl)thiazole. Reaction R04448. No gene is listed for this step.
2) New starting compound: 4-Amino-5-hydroxymethyl-2-methylpyrimidine => 4-Amino-2-methyl-5-(phosphooxymethyl)pyrimidine. ATP + 4-Amino-5-hydroxymethyl-2-methylpyrimidine <=> ADP + 4-Amino-2-methyl-5-(phosphooxymethyl)pyrimidine (R03471, EC 2.7.1.49). Catalysed by hydroxymethylpyrimidine/phosphomethylpyrimidine kinase: thiD.
3) 4-Amino-2-methyl-5-(phosphooxymethyl)pyrimidine => 4-Amino-5-hydroxymethyl-2-methylpyrimidine diphosphate. Reaction R04509 (thiD), as in step 7 of module M00895.
4) 4-Amino-5-hydroxymethyl-2-methylpyrimidine diphosphate + 4-Methyl-5-(2-phosphooxyethyl)thiazole => Thiamin monophosphate. 4-Amino-5-hydroxymethyl-2-methylpyrimidine diphosphate + 4-Methyl-5-(2-phosphooxyethyl)thiazole <=> Diphosphate + Thiamin monophosphate (R03223, EC 2.5.1.3). Catalysed by thiamine-phosphate pyrophosphorylase: thiE, C0V82_14655.

## Further reactions
Thiamin monophosphate => Thiamine. Thiamin monophosphate + H2O <=> Thiamine + Orthophosphate (R02135, EC 3.1.3.1). Catalysed by alkaline phosphatase: C0V82_18880.
Thiamin diphosphate => Thiamin triphosphate. Thiamin diphosphate + ADP <=> Thiamin triphosphate + AMP (R11319, EC 2.7.4.3). Catalysed by adenylate kinase: C0V82_15260.
Thiamine => 4-Amino-5-hydroxymethyl-2-methylpyrimidine + 5-(2-Hydroxyethyl)-4-methylthiazole. Thiamine + H2O <=> 4-Amino-5-hydroxymethyl-2-methylpyrimidine + 5-(2-Hydroxyethyl)-4-methylthiazole + H+ (R02133, EC 3.5.99.2). Catalysed by thiaminase (transcriptional activator TenA): tenA (C0V82_14920).
4-Amino-5-aminomethyl-2-methylpyrimidine => 4-Amino-5-hydroxymethyl-2-methylpyrimidine. 4-Amino-5-aminomethyl-2-methylpyrimidine + H2O <=> 4-Amino-5-hydroxymethyl-2-methylpyrimidine + Ammonia (R09993, EC 3.5.99.2). Catalysed by thiaminase (transcriptional activator TenA): tenA.
D-Glyceraldehyde 3-phosphate + Pyruvate => 1-Deoxy-D-xylulose 5-phosphate. Pyruvate + D-Glyceraldehyde 3-phosphate <=> 1-Deoxy-D-xylulose 5-phosphate + CO2 (R05636, EC 2.2.1.7). Catalysed by 1-deoxy-D-xylulose-5-phosphate synthase: C0V82_15855, C0V82_18005.
[Enzyme]-cysteine + L-Cysteine => [Enzyme]-S-sulfanylcysteine. [Enzyme]-cysteine + L-Cysteine <=> [Enzyme]-S-sulfanylcysteine + L-Alanine (R07460, EC 2.8.1.7). Catalysed by cysteine desulfurase: C0V82_08540.
